Oxidative phosphorylation in Neolamprologus brichardi

Class: Energy metabolism. Proteins placed by automatic annotation (unreviewed entries).

Member: cytochrome-c oxidase (EC 7.1.1.9). Genes: ENSNBRG00000000017.1 (A2VC41)
  4 Fe(II)-[cytochrome c] + O2 + 8 H(+)(in) = 4 Fe(III)-[cytochrome c] + 2 H2O + 4 H(+)(out) [RHEA:11436]
Other members. Genes: ENSNBRG00000002151.1 (A0A3Q4G3K3), ENSNBRG00000000770.1 (A0A3Q4G491), ENSNBRG00000002507.1 (A0A3Q4G9S4), ENSNBRG00000007764.1 (A0A3Q4GLW1), ENSNBRG00000007310.1 (A0A3Q4GQU8), ENSNBRG00000005185.1 (A0A3Q4GST5), ENSNBRG00000010863.1 (A0A3Q4GXR1), ENSNBRG00000007985.1 (A0A3Q4H1V0), ENSNBRG00000020340.1 (A0A3Q4I829), ENSNBRG00000024034.1 (A0A3Q4IBA4), ENSNBRG00000024028.1 (A0A3Q4IGJ9), ENSNBRG00000009638.1 (A0A3Q4MJS2), ENSNBRG00000009742.1 (A0A3Q4MK03)
